AMP biosynthesis via salvage pathway in Neoundibacterium parvum

Class: Purine metabolism. Proteins placed by automatic annotation (unreviewed entries).

Sub-pathway: AMP from ADP
Step 1 of 1: adenylate kinase (EC 2.7.4.3). Genes: adk (EJN92_16505, A0A3Q9BSU2)
  AMP + ATP = 2 ADP [RHEA:12973]

Sub-pathway: AMP from adenine
Step 1 of 1: adenine phosphoribosyltransferase (EC 2.4.2.7). Genes: apt (EJN92_05105, A0A3Q9BP90)
  AMP + diphosphate = 5-phospho-alpha-D-ribose 1-diphosphate + adenine [RHEA:16609]
